Cell cycle organisation > mitosis and meiosis > meiotic recombination > meiotic double strand break initiation > meiotic topoisomerase-VI complex > accessory component RHL1
Marchantia polymorpha, MapMan bin assignment (PLAZA 5.0)

Identifier: 13.3.5.2.1.4
Parent bin: Cell cycle organisation > mitosis and meiosis > meiotic recombination > meiotic double strand break initiation > meiotic topoisomerase-VI complex

Genes assigned to this bin (1):
- Mapoly0080s0074
